# Cyanoamino acid metabolism - Glutamicibacter halophytocola
KEGG pathway gar00460
Organism: Glutamicibacter halophytocola (Prokaryotes > Bacteria > Actinomycetota > Glutamicibacter)
Genes are placed on KEGG's reference pathway by orthology. The organism may not use every step.
Class: Metabolism > Metabolism of other amino acids

Reactions
3-Cyano-L-alanine => gamma-Glutamyl-beta-cyanoalanine. 3-Cyano-L-alanine + L-Glutamate <=> gamma-Glutamyl-beta-cyanoalanine + H2O (R03970, EC 2.3.2.2). Catalysed by gamma-glutamyltranspeptidase / glutathione hydrolase: AOZ07_01740.
3-Aminopropiononitrile => gamma-Glutamyl-beta-aminopropiononitrile. 3-Aminopropiononitrile + L-Glutamate <=> gamma-Glutamyl-beta-aminopropiononitrile + H2O (R03971, EC 2.3.2.2). Catalysed by gamma-glutamyltranspeptidase / glutathione hydrolase: AOZ07_01740.
Dhurrin => (S)-4-Hydroxymandelonitrile. Dhurrin + H2O <=> (S)-4-Hydroxymandelonitrile + beta-D-Glucose (R10035, EC 3.2.1.21). Catalysed by beta-glucosidase: AOZ07_02570, AOZ07_16275.
Glycine <=> L-Serine. 5,10-Methylenetetrahydrofolate + Glycine + H2O <=> Tetrahydrofolate + L-Serine (R00945, EC 2.1.2.1). Catalysed by glycine hydroxymethyltransferase: AOZ07_13505, AOZ07_16515.
Prunasin => Mandelonitrile. Prunasin + H2O <=> Mandelonitrile + D-Glucose (R02558, EC 3.2.1.21). Catalysed by beta-glucosidase: AOZ07_02570, AOZ07_16275.
Amygdalin => Prunasin. Prunasin + D-Glucose <=> Amygdalin + H2O (R02985, EC 3.2.1.21). Catalysed by beta-glucosidase: AOZ07_02570, AOZ07_16275.
Lotaustralin => (2R)-2-Hydroxy-2-methylbutanenitrile. Lotaustralin + H2O <=> (2R)-2-Hydroxy-2-methylbutanenitrile + beta-D-Glucose (R10039, EC 3.2.1.21). Catalysed by beta-glucosidase: AOZ07_02570, AOZ07_16275.
Linamarin => Acetone cyanohydrin. Linamarin + H2O <=> Acetone cyanohydrin + beta-D-Glucose (R10040, EC 3.2.1.21). Catalysed by beta-glucosidase: AOZ07_02570, AOZ07_16275.
